Atrazine degradation in Bradyrhizobium huanghuaihaiense

Class: Xenobiotic degradation. Proteins placed by automatic annotation (unreviewed entries).

Sub-pathway: biuret from cyanurate
Step 1 of 1: cyanuric acid amidohydrolase (EC 3.5.2.15). Genes: IQ16_02115 (A0A562RTW4)
  cyanurate + H2O = 1-carboxybiuret + H(+) [RHEA:70363]
